Pathway: Dilated cardiomyopathy - Vicugna pacos (alpaca)
KEGG pathway vpc05414
Organism: Vicugna pacos (alpaca) (Eukaryotes > Animals > Mammals > Artiodactyla)
Projected from a reference pathway through KEGG orthologs, so not all of it need apply to this organism.
Class: Human Diseases > Cardiovascular disease

## Interactions and regulation (reference wiring, genes placed by orthology)
- Key: -> activation, -| inhibition, => induced expression, =| repressed expression, --- binding, -+- dissociation, ..> indirect effect, -/- lost interaction, ... state change.
- LAMA2/LAMA1 --- DAG1
- DAG1 --- DAG1
- DAG1 --- DMD; the complex of SGCD + SGCG/SGCZ + SGCB + SGCA/SGCE
- DMD --- ACTG1 group (ACTG1, ACTB, 102527650 [ACTB_G1], 102532595 [ACTB_G1], 102535408 [ACTB_G1], 102535619 [ACTB_G1], 102541205 [ACTB_G1], 107032833 [ACTB_G1])
- the complex of ITGA1 group (ITGA1, ITGA2, ITGA2B, ITGA3, ITGA4, ITGA5, ITGA6, ITGA7, ITGA8, ITGA9, ITGA10, ITGA11, ITGAV, 102531775 [ITGA7]) + ITGB1 group (ITGB1, ITGB3, ITGB4, ITGB5, ITGB6, ITGB7, ITGB8) --- ACTG1 group
- SSPN --- the complex of SGCD + SGCG/SGCZ + SGCB + SGCA/SGCE
- CAV3 --- NOS1
- NOS1 --- the complex of SNTA1/SNTB2/SNTB1 + DTNA + DMD
- ADRB1 -> GNAS/102533381 [GNAS]
- GNAS/102533381 [GNAS] -> ADCY1 group (ADCY1, ADCY2, ADCY3, ADCY4, ADCY5, ADCY6, ADCY7, ADCY8, ADCY9)
- ADCY1 group -> 3',5'-Cyclic AMP
- 3',5'-Cyclic AMP -> PRKACB/PRKACA
- PRKACB/PRKACA -> CACNA1C group (CACNA1C, CACNA1D, CACNA1F, CACNA1S, CACNB1, CACNB2, CACNB3, CACNB4, CACNA2D1, CACNA2D2, CACNA2D3, CACNA2D4, CACNG1, CACNG2, CACNG3, CACNG4, CACNG5, CACNG6, CACNG7, CACNG8); RYR2 (phosphorylation)
- PRKACB/PRKACA -| PLN (phosphorylation)
- PLN -| ATP2A3/ATP2A1/ATP2A2
- TNNC1 --- TNNI3
- TNNI3 --- ACTC1/ACTA1
- ACTC1/ACTA1 --- TPM1 group (TPM1, TPM2, TPM3, TPM4); MYH6
- MYH6 --- MYL3; MYL2
- MYBPC3 --- MYH6

## Genes
- TNF (102541924): tumor necrosis factor [K03156]
- ADRB1 (116282527): beta-1 adrenergic receptor [K04141]
- PRKACB (102528179): cAMP-dependent protein kinase catalytic subunit beta isoform X1 [K04345; EC 2.7.11.11]
- PRKACA (102534902): cAMP-dependent protein kinase catalytic subunit alpha [K04345; EC 2.7.11.11]
- GNAS (102528916): LOW QUALITY PROTEIN: neuroendocrine secretory protein 55 [K04632]
- 102533381: LOW QUALITY PROTEIN: guanine nucleotide-binding protein G(s) subunit alpha isoforms XLas [K04632]
- CACNA1C (102538871): LOW QUALITY PROTEIN: voltage-dependent L-type calcium channel subunit alpha-1C [K04850]
- CACNA1D (102539274): voltage-dependent L-type calcium channel subunit alpha-1D isoform X1 [K04851]
- CACNA1F (102540844): voltage-dependent L-type calcium channel subunit alpha-1F isoform X1 [K04853]
- CACNA1S (102528399): LOW QUALITY PROTEIN: voltage-dependent L-type calcium channel subunit alpha-1S [K04857]
- CACNA2D1 (102532132): voltage-dependent calcium channel subunit alpha-2/delta-1 isoform X1 [K04858]
- CACNA2D2 (102545991): voltage-dependent calcium channel subunit alpha-2/delta-2 isoform X3 [K04859]
- CACNA2D3 (102541000): voltage-dependent calcium channel subunit alpha-2/delta-3 [K04860]
- CACNA2D4 (102539361): voltage-dependent calcium channel subunit alpha-2/delta-4 [K04861]
- CACNB1 (102535867): voltage-dependent L-type calcium channel subunit beta-1 isoform X1 [K04862]
- CACNB2 (102537235): voltage-dependent L-type calcium channel subunit beta-2 isoform X1 [K04863]
- CACNB3 (102532996): voltage-dependent L-type calcium channel subunit beta-3 isoform X1 [K04864]
- CACNB4 (102529782): voltage-dependent L-type calcium channel subunit beta-4 isoform X2 [K04865]
- CACNG1 (102542838): voltage-dependent calcium channel gamma-1 subunit [K04866]
- CACNG2 (102539501): voltage-dependent calcium channel gamma-2 subunit [K04867]
- CACNG3 (102526608): voltage-dependent calcium channel gamma-3 subunit [K04868]
- CACNG4 (107033081): voltage-dependent calcium channel gamma-4 subunit [K04869]
- CACNG5 (102541675): voltage-dependent calcium channel gamma-5 subunit [K04870]
- CACNG6 (102544050): voltage-dependent calcium channel gamma-6 subunit [K04871]
- CACNG7 (102542079): voltage-dependent calcium channel gamma-7 subunit [K04872]
- CACNG8 (107035091): voltage-dependent calcium channel gamma-8 subunit [K04873]
- RYR2 (102537530): ryanodine receptor 2 [K04962]
- IGF1 (102527219): insulin-like growth factor I isoform X1 [K05459]
- LAMA2 (102533633): laminin, alpha 1/2 [K05637]
- LAMA1 (102539689): laminin, alpha 1/2 [K05637]
- ACTG1 (102526754): actin, cytoplasmic 2 [K05692]
- 102527650: actin, cytoplasmic 1-like [K05692]
- 102532595: actin, cytoplasmic 1-like [K05692]
- ACTB (102534524): actin, cytoplasmic 1 [K05692]
- 102535408: actin, cytoplasmic 1-like [K05692]
- 102535619: actin, cytoplasmic 1-like [K05692]
- 102541205: actin, cytoplasmic 1-like [K05692]
- 107032833: actin, cytoplasmic 1-like [K05692]
- ITGB1 (102541402): integrin beta-1 isoform X2 [K05719]
- SLC8A3 (102536900): solute carrier family 8 (sodium/calcium exchanger) [K05849]
- SLC8A1 (102540340): solute carrier family 8 (sodium/calcium exchanger) [K05849]
- PLN (102526032): cardiac phospholamban [K05852]
- ATP2A3 (102528424): sarcoplasmic/endoplasmic reticulum calcium ATPase 3 isoform X1 [K05853; EC 7.2.2.10]
- ATP2A1 (102532821): sarcoplasmic/endoplasmic reticulum calcium ATPase 1 isoform X1 [K05853; EC 7.2.2.10]
- ATP2A2 (102537306): sarcoplasmic/endoplasmic reticulum calcium ATPase 2 isoform X1 [K05853; EC 7.2.2.10]
- TNNC1 (102533609): troponin C, slow skeletal and cardiac muscles [K05865]
- DAG1 (102536021): dystroglycan 1 [K06265]
- ITGA2B (102543852): integrin alpha-IIb [K06476]
- ITGA1 (102544065): integrin alpha-1 isoform X2 [K06480]
- ITGA2 (102537569): integrin alpha-2 [K06481]
- ITGA3 (102528161): integrin alpha-3 isoform X1 [K06482]
- ITGA4 (102539679): LOW QUALITY PROTEIN: integrin alpha-4 [K06483]
- ITGA5 (102529838): integrin alpha-5 [K06484]
- ITGA6 (102530310): integrin alpha-6 isoform X1 [K06485]
- ITGAV (102538173): integrin alpha-V isoform X1 [K06487]
- ITGB3 (102530771): integrin beta-3 [K06493]
- ITGB4 (102534957): integrin beta-4 isoform X2 [K06525]
- ITGA7 (102528676): integrin alpha-7 [K06583]
- 102531775: integrin alpha-7-like [K06583]
- ITGA8 (102537125): integrin alpha 8 [K06584]
- ITGA9 (102545003): integrin alpha 9 [K06585]
- ITGA10 (102525476): integrin alpha 10 [K06586]
- ITGA11 (107034244): integrin alpha 11 [K06587]
- ITGB5 (102534459): integrin beta 5 [K06588]
- ITGB6 (102540099): integrin beta-6 isoform X1 [K06589]
- ITGB7 (102526013): integrin beta-7 [K06590]
- ITGB8 (102537584): integrin beta-8 [K06591]
- DES (102529496): desmin [K07610]
- ADCY1 (102538400): LOW QUALITY PROTEIN: adenylate cyclase type 1 [K08041; EC 4.6.1.1]
- ADCY2 (102539698): adenylate cyclase type 2 isoform X1 [K08042; EC 4.6.1.1]
- ADCY3 (102536207): adenylate cyclase type 3 isoform X5 [K08043; EC 4.6.1.1]
- ADCY4 (102544207): adenylate cyclase type 4 [K08044; EC 4.6.1.1]
- ADCY5 (102534219): adenylate cyclase type 5 [K08045; EC 4.6.1.1]
- ADCY6 (102532587): adenylate cyclase type 6 isoform X1 [K08046; EC 4.6.1.1]
- ADCY7 (102529498): adenylate cyclase type 7 isoform X2 [K08047; EC 4.6.1.1]
- ADCY8 (102543885): adenylate cyclase type 8 isoform X1 [K08048; EC 4.6.1.1]
- ADCY9 (102535401): adenylate cyclase type 9 [K08049; EC 4.6.1.1]
- TPM3 (102531911): tropomyosin 3 [K09290]
- AGT (102543577): angiotensinogen [K09821]
- MYL2 (102533574): myosin regulatory light chain 2, ventricular/cardiac muscle isoform [K10351]
- DMD (102529467): dystrophin [K10366]
- TPM1 (102538934): tropomyosin alpha-1 chain isoform X4 [K10373]
- TPM2 (102542609): tropomyosin 2 [K10374]
- TPM4 (102525596): tropomyosin 4 [K10375]
- TNNI3 (102524999): troponin I, cardiac muscle isoform X1 [K12044]
- ACTC1 (102536147): actin, alpha cardiac muscle 1 [K12314]
- ACTA1 (102544879): LOW QUALITY PROTEIN: actin, alpha skeletal muscle [K12314]
- SGCD (102540013): delta-sarcoglycan [K12563]
- SGCG (102540683): gamma-sarcoglycan [K12564]
- SGCA (102529117): alpha-sarcoglycan [K12565]
- SGCB (102536290): beta-sarcoglycan [K12566]
- TTN (102543991): LOW QUALITY PROTEIN: titin [K12567; EC 2.7.11.1]
- MYBPC3 (102528798): myosin-binding protein C, cardiac-type [K12568]
- EMD (102546061): emerin [K12569]
- LMNA (102537346): lamin A/C [K12641]
- MYL3 (102536227): myosin light chain 3 [K12749]
- CAV3 (102531139): caveolin 3 [K12959]
- NOS1 (102542069): nitric oxide synthase, brain isoform X1 [K13240; EC 1.14.13.39]
- TGFB1 (102539136): transforming growth factor beta-1 proprotein precursor [K13375]
- TGFB2 (102543548): transforming growth factor beta-2 proprotein isoform X1 [K13376]
- TGFB3 (102534848): transforming growth factor beta-3 proprotein [K13377]
- MYH6 (107034853): myosin-6 [K17751]
- SSPN (102530938): sarcospan [K22194]
- SNTA1 (102544923): alpha-syntrophin [K24063]
- SNTB2 (102541712): beta-syntrophin [K24064]
- SNTB1 (102544530): beta-syntrophin [K24064]
- DTNA (102525357): dystrobrevin alpha [K26998]
- SGCE (102535507): epsilon-sarcoglycan [K27061]
- SGCZ (102542289): zeta-sarcoglycan [K27062]
